Organism: Shimia thalassica. Proteins placed by automatic annotation (unreviewed entries).

Member: enoyl-[acyl-carrier-protein] reductase (NADH) (EC 1.3.1.9). Genes: fabI_3 (PH7735_01922, A0A0N7M984), fabI_1 (PH7735_00317, A0A0P1I9M3), fabI_2 (PH7735_00749, A0A0P1IBS7)
  a 2,3-saturated acyl-[ACP] + NAD(+) = a (2E)-enoyl-[ACP] + NADH + H(+) [RHEA:10240]
Member: beta-ketoacyl-[acyl-carrier-protein] synthase III (EC 2.3.1.180). Genes: fabH_2 (PH7735_02160, A0A0P1I967)
  malonyl-[ACP] + acetyl-CoA + H(+) = 3-oxobutanoyl-[ACP] + CO2 + CoA [RHEA:12080]
Member: 3-hydroxyacyl-[acyl-carrier-protein] dehydratase (EC 4.2.1.59). Genes: fabA (PH7735_00752, A0A0P1I358)
  a (3R)-hydroxyacyl-[ACP] = a (2E)-enoyl-[ACP] + H2O [RHEA:13097]
Member: 3-oxoacyl-[acyl-carrier-protein] reductase (EC 1.1.1.100). Genes: fabG_5 (PH7735_01672, A0A0P1I6Q3)
  a (3R)-hydroxyacyl-[ACP] + NADP(+) = a 3-oxoacyl-[ACP] + NADPH + H(+) [RHEA:17397]
Member: beta-ketoacyl-[acyl-carrier-protein] synthase I (EC 2.3.1.41); beta-ketoacyl-[acyl-carrier-protein] synthase II (EC 2.3.1.179). Genes: fabF_1 (PH7735_01674, A0A0P1IEA5)
  a fatty acyl-[ACP] + malonyl-[ACP] + H(+) = a 3-oxoacyl-[ACP] + holo-[ACP] + CO2 [RHEA:22836]
  (9Z)-hexadecenoyl-[ACP] + malonyl-[ACP] + H(+) = 3-oxo-(11Z)-octadecenoyl-[ACP] + holo-[ACP] + CO2 [RHEA:55040]
Other members. Genes: acpP_1 (PH7735_01673, A0A0P1I6X7), accB (PH7735_01070, A0A0P1INH2)

Pathway: fatty acid biosynthesis (lipid metabolism) in Shimia thalassica.
